A KEGG organism pathway
Organism: Brachybacterium ginsengisoli (Prokaryotes > Bacteria > Actinomycetota > Brachybacterium)
Projected from a reference pathway through KEGG orthologs, so not all of it need apply to this organism.

Genes
- CFK41_07515: ribonuclease E/G [K08300; EC 3.1.26.12]
- CFK41_10195: phosphopyruvate hydratase [K01689; EC 4.2.1.11]
- CFK41_11710: polyribonucleotide nucleotidyltransferase [K00962; EC 2.7.7.8]
- CFK41_09910: ATP-dependent RNA helicase [K05592; EC 5.6.2.7]
- CFK41_07175: recombinase RecQ [K03654; EC 5.6.2.4]
- recQ (CFK41_07695): DNA helicase RecQ [K03654; EC 5.6.2.4]
- CFK41_06970: transcription termination factor Rho [K03628]
- CFK41_11665: RNase J family beta-CASP ribonuclease [K12574; EC 3.1.-.-]
- CFK41_01780: RNase J family beta-CASP ribonuclease [K12574; EC 3.1.-.-]
- CFK41_10865: molecular chaperone DnaK [K04043]
- groL (CFK41_12615): chaperonin GroEL [K04077; EC 5.6.1.7]
- groL (CFK41_13110): chaperonin GroEL [K04077; EC 5.6.1.7]
- ppk2 (CFK41_04435): polyphosphate kinase 2 [K22468; EC 2.7.4.34]
- CFK41_17550: CCA tRNA nucleotidyltransferase [K00970; EC 2.7.7.19]

The pathway described above: RNA degradation - Brachybacterium ginsengisoli
KEGG pathway bgg03018
Class: Genetic Information Processing > Folding, sorting and degradation
